MapMan bin: Cell cycle organisation > DNA replication > initiation > GINS DNA replication fork maintenance complex
Species: Oryza alta
Database: MapMan bin assignment (PLAZA 5.0)
Identifier: 13.2.2.5
Parent bin: Cell cycle organisation > DNA replication > initiation
Child terms with annotated genes: Cell cycle organisation > DNA replication > initiation > GINS DNA replication fork maintenance complex > component PSF1 (2); Cell cycle organisation > DNA replication > initiation > GINS DNA replication fork maintenance complex > component PSF2 (2); Cell cycle organisation > DNA replication > initiation > GINS DNA replication fork maintenance complex > component PSF3 (2); Cell cycle organisation > DNA replication > initiation > GINS DNA replication fork maintenance complex > component SLD5 (2)

Cell cycle organisation > DNA replication > initiation > GINS DNA replication fork maintenance complex > component PSF1 (2):
GWHGAZTO084086 GWHGAZTO035162

Cell cycle organisation > DNA replication > initiation > GINS DNA replication fork maintenance complex > component PSF2 (2):
- GWHGAZTO054193
- GWHGAZTO099297

Cell cycle organisation > DNA replication > initiation > GINS DNA replication fork maintenance complex > component PSF3 (2):
GWHGAZTO047532, GWHGAZTO094192

Cell cycle organisation > DNA replication > initiation > GINS DNA replication fork maintenance complex > component SLD5 (2):
GWHGAZTO032694, GWHGAZTO081738
